5-phospho-alpha-D-ribose 1-diphosphate biosynthesis in Pseudoalteromonas caenipelagi

Class: Metabolic intermediate biosynthesis. Proteins placed by automatic annotation (unreviewed entries).

Sub-pathway: 5-phospho-alpha-D-ribose 1-diphosphate from D-ribose 5-phosphate (route I)
Step 1 of 1: ribose-phosphate diphosphokinase (EC 2.7.6.1). Genes: prs (HG263_18625, A0A849VGI7)
  D-ribose 5-phosphate + ATP = 5-phospho-alpha-D-ribose 1-diphosphate + AMP + H(+) [RHEA:15609]

Not placed at a step:
Member: phosphopentomutase (EC 5.4.2.7). Genes: deoB (HG263_16905, A0A849VKI0)
  2-deoxy-alpha-D-ribose 1-phosphate = 2-deoxy-D-ribose 5-phosphate [RHEA:27658]
  alpha-D-ribose 1-phosphate = D-ribose 5-phosphate [RHEA:18793]
